# Aminobenzoate degradation - Sphingomonas qomolangmaensis
KEGG pathway sqo00627
Organism: Sphingomonas qomolangmaensis (Prokaryotes > Bacteria > Alphaproteobacteria > Sphingomonas)
Derived from the reference map by orthology, which does not show that the pathway is active here.
Class: Metabolism > Xenobiotics biodegradation and metabolism

[Reactions]
- Benzoyl phosphate => Benzoate. Benzoyl phosphate + H2O <=> Benzoate + Orthophosphate (R01421, EC 3.6.1.7). Catalysed by acylphosphatase: NMP03_03840.
- Crotonoyl-CoA => (S)-3-Hydroxybutanoyl-CoA. (S)-3-Hydroxybutanoyl-CoA <=> Crotonoyl-CoA + H2O (R03026, EC 4.2.1.17). Catalysed by enoyl-CoA hydratase: NMP03_08085.
- Thiobenzamide => Thiobenzamide S-oxide. Thiobenzamide + Oxygen + NADPH + H+ <=> Thiobenzamide S-oxide + NADP+ + H2O (R07836, EC 1.14.13.-). Catalysed by monooxygenase: NMP03_02325.
- Thiobenzamide S-oxide => Thiobenzamide S,S-dioxide. Thiobenzamide S-oxide + NADPH + H+ + Oxygen <=> Thiobenzamide S,S-dioxide + NADP+ + H2O (R07837, EC 1.14.13.-). Catalysed by monooxygenase: NMP03_02325.
- Benzamide => Benzoate. Benzamide + H2O <=> Benzoate + Ammonia (R05590, EC 3.5.1.4). Catalysed by amidase: NMP03_04835, NMP03_06860.
